Carbohydrate-active enzymes of one genome, by CAZy family (locus or protein name [GenBank protein]).
Glycoside Hydrolases (GH) in 111 proteins; GlycosylTransferases (GT) in 54 proteins; Polysaccharide Lyases (PL) in 21 proteins; Carbohydrate Esterases (CE) in 9 proteins; Auxiliary Activitys (AA) in 8 proteins; Carbohydrate-Binding Modules (CBM) in 46 proteins

GH1
  LC193_11770 [UCM88576.1]
  LC193_27265 [UCM91347.1]
  LC193_21465 [UCM90293.1]
GH2
  LC193_27390 [UCM91371.1]
  LC193_25775 [UCM91078.1]
  LC193_28480 [UCM91572.1]
GH3
  LC193_07390 [UCM87786.1]
  LC193_21625 [UCM90320.1]
GH3+CBM6
  LC193_24045 [UCM90763.1]
GH4
  LC193_07600 [UCM87826.1]
GH5
  LC193_02830 [UCM86957.1]
  LC193_11295 [UCM88487.1]
  LC193_21905 [UCM90370.1]
GH5+CBM2
  LC193_26335 [UCM91177.1]
GH5+CBM46
  LC193_16485 [UCM89417.1]
GH6
  LC193_25305 [UCM90993.1]
  LC193_23495 [UCM90666.1]
  LC193_22945 [UCM90562.1]
  LC193_28675 [UCM91608.1]
  LC193_21505 [UCM91932.1]
GH10+CBM2
  LC193_07365 [UCM87782.1]
  LC193_26370 [UCM91182.1]
GH11
  LC193_13900 [UCM88950.1]
GH12
  LC193_24070 [UCM90768.1]
GH13
  LC193_05735 [UCM87485.1]
  LC193_05885 [UCM87514.1]
  LC193_25180 (TreY) [UCM90971.1]
  LC193_09435 [UCM88157.1]
  LC193_09430 (TreS) [UCM88156.1]
  LC193_23140 (TreS) [UCM90599.1]
  LC193_23145 [UCM90600.1]
  LC193_09465 [UCM88163.1]
  LC193_25810 [UCM91085.1]
  LC193_03580 [UCM91692.1]
GH13+CBM20
  LC193_05725 [UCM91725.1]
GH15
  LC193_03800 [UCM87134.1]
  LC193_09655 [UCM88200.1]
GH16
  LC193_00015 [UCM86457.1]
GH18
  LC193_20155 [UCM91901.1]
GH19
  LC193_16465 [UCM91851.1]
GH20
  LC193_19640 [UCM89984.1]
GH23
  LC193_08475 [UCM87988.1]
  LC193_17380 [UCM89572.1]
GH25
  LC193_07900 [UCM87884.1]
GH26
  LC193_28555 [UCM91587.1]
GH31
  LC193_24075 [UCM90769.1]
  LC193_27260 (YicI) [UCM91346.1]
  LC193_26660 [UCM91237.1]
GH33
  LC193_18830 [UCM89840.1]
  LC193_18815 [UCM89837.1]
  LC193_09265 [UCM88128.1]
GH35
  LC193_25605 [UCM91051.1]
GH36
  LC193_27385 [UCM91370.1]
  LC193_12790 [UCM88763.1]
  LC193_27380 [UCM91369.1]
GH38
  LC193_24475 [UCM90838.1]
GH42
  LC193_04160 [UCM87197.1]
  LC193_00365 [UCM86524.1]
  LC193_10290 [UCM88313.1]
  LC193_24065 [UCM90767.1]
GH43
  LC193_01570 [UCM86732.1]
  LC193_26925 [UCM91285.1]
  LC193_27720 [UCM91434.1]
GH43+CBM13
  LC193_00790 [UCM86597.1]
  LC193_23260 [UCM90621.1]
GH43+CBM35
  LC193_02780 [UCM86947.1]
GH43+CBM91
  LC193_04280 [UCM87220.1]
  LC193_18660 [UCM89809.1]
GH51
  LC193_06860 [UCM87689.1]
  LC193_08305 [UCM87958.1]
  LC193_16155 [UCM89354.1]
GH51+CBM2
  LC193_18655 [UCM89808.1]
GH63
  LC193_07460 [UCM87798.1]
GH64
  LC193_00360 [UCM86523.1]
GH65
  LC193_07310 [UCM87772.1]
GH74+CBM2
  LC193_02385 [UCM91679.1]
GH77
  LC193_09165 (MalQ) [UCM88110.1]
GH92
  LC193_00480 [UCM86542.1]
GH95
  LC193_28455 [UCM91568.1]
GH114
  LC193_12430 [UCM91801.1]
GH115
  LC193_26190 [UCM91152.1]
GH127
  LC193_01610 [UCM86739.1]
GH154
  LC193_26415 [UCM91191.1]
  LC193_21410 [UCM90284.1]
  LC193_12080 [UCM88633.1]
GH176
  LC193_07465 [UCM87799.1]
GH178
  LC193_06525 [UCM87626.1]
GH184
  LC193_20730 [UCM90171.1]
GHnc
  LC193_05250 [UCM87399.1]
  LC193_02775 [UCM86946.1]
  LC193_04675 [UCM87294.1]
  LC193_28560 [UCM91588.1]
  LC193_20240 [UCM90087.1]
  LC193_28590 [UCM91592.1]
GHnc+CBM50
  LC193_27170 [UCM91328.1]
  LC193_11235 [UCM88478.1]
GT1
  LC193_07235 [UCM87758.1]
  LC193_03485 [UCM87080.1]
  LC193_09765 [UCM88219.1]
  LC193_09730 [UCM88215.1]
  LC193_08375 [UCM87970.1]
  LC193_16270 [UCM89376.1]
  LC193_16265 [UCM89375.1]
GT2
  LC193_01700 [UCM86755.1]
  LC193_00625 [UCM86568.1]
  LC193_00610 [UCM86565.1]
  LC193_06155 [UCM87564.1]
  LC193_04825 [UCM87320.1]
  LC193_06020 [UCM87538.1]
  LC193_09600 [UCM88189.1]
  LC193_22935 [UCM90560.1]
  LC193_13970 [UCM88964.1]
  LC193_26490 [UCM91206.1]
  LC193_26495 [UCM91207.1]
  LC193_26555 [UCM91218.1]
  LC193_10800 (fragment) [UCM91781.1]
GT4
  LC193_06100 [UCM87554.1]
  LC193_03815 [UCM87137.1]
  LC193_06535 [UCM87628.1]
  LC193_06060 [UCM87546.1]
  LC193_05355 [UCM87417.1]
  LC193_02985 [UCM86984.1]
  LC193_02105 [UCM86829.1]
  LC193_26535 [UCM91214.1]
  LC193_21930 [UCM90375.1]
  LC193_20875 [UCM90196.1]
  LC193_14895 [UCM89135.1]
  LC193_14920 [UCM89139.1]
  LC193_01480 [UCM91666.1]
  LC193_12905 (MshA) [UCM91806.1]
GT9
  LC193_26545 [UCM91216.1]
GT20
  LC193_12700 [UCM91803.1]
GT28
  LC193_05115 (MurG) [UCM87375.1]
  LC193_18245 [UCM91871.1]
GT35
  LC193_23175 (GlgP) [UCM90606.1]
GT39
  LC193_11630 [UCM88550.1]
GT51
  LC193_14655 [UCM89092.1]
  LC193_13695 [UCM88917.1]
  LC193_10210 [UCM91772.1]
GT81
  LC193_12695 [UCM88747.1]
  LC193_11155 [UCM88463.1]
GT119
  LC193_05120 (FtsW) [UCM87376.1]
  LC193_08905 [UCM91754.1]
  LC193_10325 (RodA) [UCM88320.1]
  LC193_14870 [UCM89131.1]
  LC193_11870 [UCM91794.1]
GT121
  LC193_14905 [UCM89137.1]
GTnc
  LC193_10770 [UCM88397.1]
  LC193_26540 [UCM91215.1]
  LC193_27110 (fragment) [UCM91995.1]
PL1
  LC193_04950 [UCM87345.1]
  LC193_04940 [UCM87343.1]
  LC193_04945 [UCM87344.1]
  LC193_04270 [UCM87218.1]
  LC193_10925 [UCM88423.1]
  LC193_14090 [UCM88987.1]
  LC193_23240 [UCM90617.1]
  LC193_27945 (fragment) [UCM91474.1]
PL8
  LC193_00340 [UCM86519.1]
  LC193_26105 [UCM91138.1]
PL10
  LC193_05660 [UCM87472.1]
PL11
  LC193_15485 [UCM89235.1]
  LC193_07975 [UCM91744.1]
  LC193_00780 [UCM91654.1]
  LC193_00800 [UCM91655.1]
  LC193_08335 [UCM91748.1]
PL26
  LC193_21445 [UCM90291.1]
PL31
  LC193_02375 [UCM86876.1]
PL42
  LC193_25945 [UCM91109.1]
CE1+CBM2
  LC193_07935 [UCM87890.1]
CE4
  LC193_05635 [UCM87467.1]
  LC193_00605 [UCM86564.1]
CE7
  LC193_28355 [UCM91551.1]
CE9
  LC193_12725 (NagA) [UCM88751.1]
CE14
  LC193_20095 (McA) [UCM90061.1]
  LC193_20695 (MshB) [UCM90165.1]
CE15+CBM2
  LC193_20465 [UCM90125.1]
CEnc
  LC193_22350 [UCM90452.1]
AA10
  LC193_23500 [UCM90667.1]
  LC193_28290 [UCM91540.1]
  LC193_28545 [UCM91585.1]
  LC193_25160 [UCM90967.1]
  LC193_15590 [UCM91845.1]
  LC193_24535 [UCM91962.1]
  LC193_06340 [UCM91729.1]
AA10+CBM2
  LC193_25165 [UCM90968.1]
CBM2
  LC193_28580 [UCM91590.1]
CBM2+GH18
  LC193_22730 [UCM91946.1]
CBM2+GH48
  LC193_21525 [UCM90302.1]
CBM2+GH6
  LC193_21530 [UCM90303.1]
CBM4+GH9+CBM2
  LC193_19400 [UCM91888.1]
CBM6
  LC193_21960 [UCM90381.1]
CBM13
  LC193_00795 [UCM86598.1]
  LC193_27960 [UCM91476.1]
  LC193_22100 [UCM90404.1]
CBM13+GH43
  LC193_20630 [UCM90153.1]
CBM13+GH62
  LC193_00580 [UCM86559.1]
CBM13+PL1
  LC193_22545 [UCM90490.1]
CBM25+CBM25+GH13
  LC193_03180 [UCM87022.1]
CBM32+GH53
  LC193_00775 [UCM86596.1]
CBM32+PL7+GHnc
  LC193_11405 [UCM88509.1]
CBM35
  LC193_00595 [UCM86562.1]
  LC193_12745 [UCM88755.1]
CBM35+CBM35+GH39
  LC193_25975 [UCM91114.1]
CBM35+GH26+CBM2
  LC193_27490 [UCM91390.1]
CBM48+GH13
  LC193_27915 (PulA) [UCM91468.1]
  LC193_25145 (TreZ) [UCM90964.1]
  LC193_23130 (GlgB) [UCM90597.1]
  LC193_23220 (GlgX) [UCM91949.1]
CBM50
  LC193_10960 [UCM88429.1]
CBM96
  LC193_06010 [UCM87536.1]
CBMnc
  LC193_12995 (fragment) [UCM91809.1]

Together, these records describe Streptomyces marincola SCSIO 64649.